A KEGG organism pathway
Organism: Saccharomyces paradoxus (Eukaryotes > Fungi > Ascomycetes > Saccharomycetes)
The steps and any description are KEGG's general ones. This genome's genes are matched to them by orthology.

Reactions
* trans,trans-Farnesyl diphosphate => Presqualene diphosphate. 2 trans,trans-Farnesyl diphosphate <=> Diphosphate + Presqualene diphosphate (R00702, EC 2.5.1.21). Catalysed by farnesyl-diphosphate farnesyltransferase: SPAR_H02310.
* Presqualene diphosphate => Squalene. Presqualene diphosphate + NADPH + H+ <=> Diphosphate + Squalene + NADP+ (R02872, EC 2.5.1.21). Catalysed by farnesyl-diphosphate farnesyltransferase: SPAR_H02310.
* Squalene => (S)-2,3-Epoxysqualene. Squalene + Oxygen + [Reduced NADPH---hemoprotein reductase] <=> (S)-2,3-Epoxysqualene + [Oxidized NADPH---hemoprotein reductase] + H2O (R02874, EC 1.14.14.17). Catalysed by squalene monooxygenase: SPAR_G03900.

This pathway is Sesquiterpenoid and triterpenoid biosynthesis - Saccharomyces paradoxus.
KEGG pathway spao00909
Class: Metabolism > Metabolism of terpenoids and polyketides
